One subsystem of EMBL GEMs Pedobacter luteus DSM 22385, a genome-scale metabolic model of Pedobacter luteus DSM 22385: 3 reactions and 2 genes.
The model file names no subsystems; reactions are grouped by the subsystem or pathway that their identifiers have in BiGG, VMH, KEGG or MetaCyc, so a group may be only a fragment of its pathway.

1. Glycine C acetyltransferase  irreversible, EC 2.3.1.37
   L-2-Amino-3-oxobutanoate + Coenzyme A -> Acetyl-CoA + Glycine  (cytosol)
   Genes: WP_079702394.1

2. L-allo-Threonine Aldolase, EC 4.1.2.5
   L-Allo-threonine -> Acetaldehyde + Glycine  (cytosol)
   Genes: WP_079703283.1

3. Threonine aldolase, EC 4.1.2.5
   L-Threonine -> Acetaldehyde + Glycine  (cytosol)
   Genes: WP_079703283.1

Subsystem: Glycine, serine, alanine, and threonine metabolism